A KEGG organism pathway
Organism: Oxalobacter aliiformigenes (Prokaryotes > Bacteria > Betaproteobacteria > Oxalobacter)
The steps and any description are KEGG's general ones. This genome's genes are matched to them by orthology.

[Reactions]
* L-Glutamate <=> Ammonia. L-Glutamate + NADP+ + H2O <=> 2-Oxoglutarate + Ammonia + NADPH + H+ (R00248, EC 1.4.1.13, 1.4.1.4). Catalysed by glutamate dehydrogenase (NADP+): gdhA (NB647_02925); glutamate synthase (NADPH) large chain: NB647_03125; glutamate synthase (NADPH) small chain: NB647_03130.
* L-Glutamine => L-Glutamate. 2 L-Glutamate + NADP+ <=> L-Glutamine + 2-Oxoglutarate + NADPH + H+ (R00114, EC 1.4.1.13). Catalysed by glutamate synthase (NADPH) large chain: NB647_03125; glutamate synthase (NADPH) small chain: NB647_03130.
* CO2 => HCO3-. HCO3- + H+ <=> CO2 + H2O (R10092, EC 4.2.1.1). Catalysed by carbonic anhydrase: can (NB647_02530).
* 2-Nitropropane => Nitrite. Ethylnitronate + Oxygen + Reduced FMN <=> Acetaldehyde + Nitrite + FMN + H2O (R00025, EC 1.13.12.16). Catalysed by nitronate monooxygenase: NB647_09345.
* Formamide => Ammonia + Formate. Formamide + H2O <=> Formate + Ammonia (R00524, EC 3.5.1.49). Catalysed by formamidase: NB647_03580.
* Nitrile => Ammonia. Nitrile + 2 H2O <=> Carboxylate + Ammonia (R00540, EC 3.5.5.1). Catalysed by nitrilase: NB647_00540.

[Other genes on the map]
* NB647_03090: MFS transporter [K02575]

Name of this pathway: Nitrogen metabolism - Oxalobacter aliiformigenes
KEGG pathway oal00910
Class: Metabolism > Energy metabolism
